Folate biosynthesis in Salinibaculum sp. KK48

Genome GCF_030505615.1 (Euryarchaeota); 6 of 9 orthologous groups present.

- FolE, GTP cyclohydrolase I (COG0302; EC 3.5.4.16): QYL91_RS08000 (WP_302079976.1, 202 aa)
- FolE2, GTP cyclohydrolase II (COG1469; EC 3.5.4.16): QYL91_RS02435 (WP_302081793.1, 309 aa)
- NIF3, GTP cyclohydrolase II (COG0327; EC 3.5.4.16): QYL91_RS00485 (WP_302081427.1, 255 aa)
- FolP, Dihydropteroate synthase (COG0294; EC 2.5.1.15): QYL91_RS12925 (WP_302080907.1, 374 aa), QYL91_RS13475 (WP_302081012.1, 812 aa)
- FolC, Folylpolyglutamate synthase/Dihydrofolate synthase (COG0285; EC 6.3.2.12;EC 6.3.2.17): QYL91_RS13475 (WP_302081012.1, 812 aa)
- FolA, Dihydrofolate reductase (COG0262; EC 1.5.1.3): QYL91_RS16395 (WP_302083896.1, 207 aa)
Not found in this genome: PhoA (COG1785), FolB (COG1539), FolK (COG0801)
